# Cysteine and methionine metabolism - Paracoccus stylophorae
KEGG pathway pstl00270
Organism: Paracoccus stylophorae (Prokaryotes > Bacteria > Alphaproteobacteria > Paracoccus)
Projected from a reference pathway through KEGG orthologs, so not all of it need apply to this organism.
Class: Metabolism > Amino acid metabolism

[Cysteine biosynthesis, serine => cysteine (module M00021, complete in this genome)]
1. L-Serine <=> O-Acetyl-L-serine. L-Serine + Acetyl-CoA <=> O-Acetyl-L-serine + CoA (R00586, EC 2.3.1.30). Catalysed by serine O-acetyltransferase: cysE (JHW45_09695), JHW45_10305.
2. O-Acetyl-L-serine + Hydrogen sulfide => L-Cysteine. O-Acetyl-L-serine + Hydrogen sulfide <=> L-Cysteine + Acetate (R00897, EC 2.5.1.47). Catalysed by cysteine synthase: JHW45_10835, JHW45_02260.

[Methionine biosynthesis, aspartate => homoserine => methionine (module M00017, partly present)]
1. L-Aspartate => 4-Phospho-L-aspartate. ATP + L-Aspartate <=> ADP + 4-Phospho-L-aspartate (R00480, EC 2.7.2.4). Catalysed by aspartate kinase: JHW45_09525, JHW45_12870.
2. 4-Phospho-L-aspartate => L-Aspartate 4-semialdehyde. L-Aspartate 4-semialdehyde + Orthophosphate + NADP+ <=> 4-Phospho-L-aspartate + NADPH + H+ (R02291, EC 1.2.1.11). Catalysed by aspartate-semialdehyde dehydrogenase: JHW45_17195.
3. L-Aspartate 4-semialdehyde <=> L-Homoserine. L-Homoserine + NAD+ <=> L-Aspartate 4-semialdehyde + NADH + H+ (R01773, EC 1.1.1.3). Catalysed by homoserine dehydrogenase: JHW45_08950. Alternatively: L-Homoserine + NADP+ <=> L-Aspartate 4-semialdehyde + NADPH + H+ (R01775, EC 1.1.1.3). Catalysed by homoserine dehydrogenase: JHW45_08950.
4. L-Homoserine <=> O-Succinyl-L-homoserine. Succinyl-CoA + L-Homoserine <=> CoA + O-Succinyl-L-homoserine (R01777, EC 2.3.1.46). Catalysed by homoserine O-acetyltransferase/O-succinyltransferase: JHW45_08515; homoserine O-succinyltransferase/O-acetyltransferase: JHW45_12600.
5. O-Succinyl-L-homoserine => L-Cystathionine. Reaction R03260. No gene is listed for this step.
6. From the product of step 3: L-Homoserine => O-Phospho-L-homoserine. Reaction R01771. No gene is listed for this step.
7. O-Phospho-L-homoserine => L-Cystathionine. Reaction R13363. No gene is listed for this step.
8. L-Cystathionine => L-Homocysteine. L-Cystathionine + H2O <=> L-Homocysteine + Ammonia + Pyruvate (R01286, EC 4.4.1.13). Catalysed by cysteine-S-conjugate beta-lyase: JHW45_03345.
9. L-Homocysteine => L-Methionine. 5-Methyltetrahydrofolate + L-Homocysteine <=> Tetrahydrofolate + L-Methionine (R00946, EC 2.1.1.13). Catalysed by 5-methyltetrahydrofolate--homocysteine methyltransferase: JHW45_09265, metH (JHW45_12645), bmt (JHW45_14030), JHW45_12640.

[Methionine degradation (module M00035, partly present)]
1. L-Methionine => S-Adenosyl-L-methionine. Orthophosphate + Diphosphate + S-Adenosyl-L-methionine <=> ATP + L-Methionine + H2O (R00177, EC 2.5.1.6). Catalysed by S-adenosylmethionine synthetase: JHW45_07480.
2. S-Adenosyl-L-methionine => S-Adenosyl-L-homocysteine. S-Adenosyl-L-methionine + DNA cytosine <=> S-Adenosyl-L-homocysteine + 5-Methylcytosine in DNA (R04858, EC 2.1.1.37). Catalysed by DNA (cytosine-5)-methyltransferase 1: JHW45_11930, JHW45_12400, JHW45_00940.
3. S-Adenosyl-L-homocysteine => L-Homocysteine. S-Adenosyl-L-homocysteine + H2O <=> Adenosine + L-Homocysteine (R00192, EC 3.13.2.1). Catalysed by adenosylhomocysteinase: JHW45_07485.
4. L-Serine + L-Homocysteine => L-Cystathionine. Reaction R01290. No gene is listed for this step.

[Further reactions]
* 5'-Methylthioadenosine => 5-Methylthio-D-ribose. 5'-Methylthioadenosine + H2O <=> Adenine + 5-Methylthio-D-ribose (R01401, EC 3.2.2.9). Catalysed by adenosylhomocysteine nucleosidase: JHW45_14500, JHW45_16385.
* 5'-Methylthioadenosine => S-Methyl-5-thio-D-ribose 1-phosphate. 5'-Methylthioadenosine + Orthophosphate <=> Adenine + S-Methyl-5-thio-D-ribose 1-phosphate (R01402, EC 2.4.2.28). Catalysed by purine-nucleoside/S-methyl-5'-thioadenosine phosphorylase / adenosine deaminase: pgeF (JHW45_05665).
* S-Adenosyl-L-homocysteine => S-Ribosyl-L-homocysteine. S-Adenosyl-L-homocysteine + H2O <=> S-Ribosyl-L-homocysteine + Adenine (R00194, EC 3.2.2.9). Catalysed by adenosylhomocysteine nucleosidase: JHW45_14500, JHW45_16385.
* Methanethiol => L-Methionine. O-Acetyl-L-homoserine + Methanethiol <=> L-Methionine + Acetate (R00651, EC 2.5.1.49). Catalysed by O-acetylhomoserine (thiol)-lyase: JHW45_08955.
* L-Homoserine => O-Acetyl-L-homoserine. Acetyl-CoA + L-Homoserine <=> CoA + O-Acetyl-L-homoserine (R01776, EC 2.3.1.31). Catalysed by homoserine O-acetyltransferase/O-succinyltransferase: JHW45_08515; homoserine O-succinyltransferase/O-acetyltransferase: JHW45_12600.
* O-Acetyl-L-homoserine => L-Homocysteine. O-Acetyl-L-homoserine + Hydrogen sulfide <=> L-Homocysteine + Acetate (R01287, EC 2.5.1.49). Catalysed by O-acetylhomoserine (thiol)-lyase: JHW45_08955.
* O-Acetyl-L-homoserine => L-Homocysteine. O-Acetyl-L-homoserine + Thiosulfate + Thioredoxin + H+ <=> L-Homocysteine + Sulfite + Thioredoxin disulfide + Acetate (R02026). Catalysed by O-acetylhomoserine (thiol)-lyase: JHW45_08955.
* 2-Oxobutanoate <=> (S)-2-Aminobutanoate. (S)-2-Aminobutanoate + 2-Oxoglutarate <=> 2-Oxobutanoate + L-Glutamate (R10991, EC 2.6.1.42). Catalysed by branched-chain amino acid aminotransferase: JHW45_08125, JHW45_10285, JHW45_16415.
* (S)-2-Aminobutanoate => gamma-L-Glutamyl-L-2-aminobutyrate. ATP + L-Glutamate + (S)-2-Aminobutanoate <=> ADP + Orthophosphate + gamma-L-Glutamyl-L-2-aminobutyrate (R10993, EC 6.3.2.2). Catalysed by glutamate---cysteine ligase: JHW45_16310.
* gamma-L-Glutamyl-L-2-aminobutyrate => Ophthalmate. ATP + gamma-L-Glutamyl-L-2-aminobutyrate + Glycine <=> ADP + Orthophosphate + Ophthalmate (R10994, EC 6.3.2.3). Catalysed by glutathione synthase: gshB (JHW45_05055).
* O-Succinyl-L-homoserine => L-Homocysteine. O-Succinyl-L-homoserine + Hydrogen sulfide <=> L-Homocysteine + Succinate (R01288, EC 2.5.1.-). Catalysed by O-succinylhomoserine sulfhydrylase: metZ (JHW45_13385).
* L-Cysteine <=> Pyruvate. L-Cysteine + H2O <=> Hydrogen sulfide + Pyruvate + Ammonia (R00782, EC 4.4.1.13). Catalysed by cysteine-S-conjugate beta-lyase: JHW45_03345.
* 3-Sulfino-L-alanine => 3-Sulfinylpyruvate. 3-Sulfino-L-alanine + 2-Oxoglutarate <=> 3-Sulfinylpyruvate + L-Glutamate (R02619, EC 2.6.1.1). Catalysed by aspartate aminotransferase: JHW45_12975; aspartate aminotransferase: JHW45_14095.
* Mercaptopyruvate => Pyruvate. Mercaptopyruvate + Thioredoxin <=> Hydrogen sulfide + Pyruvate + Thioredoxin disulfide (R03105, EC 2.8.1.2). Catalysed by thiosulfate/3-mercaptopyruvate sulfurtransferase: sseA (JHW45_14100).
* L-Cysteine <=> Mercaptopyruvate. L-Cysteine + 2-Oxoglutarate <=> Mercaptopyruvate + Glutamate (R00896, EC 2.6.1.1). Catalysed by aspartate aminotransferase: JHW45_12975; aspartate aminotransferase: JHW45_14095.
* L-Cysteate <=> 3-Sulfopyruvate. L-Cysteate + 2-Oxoglutarate <=> 3-Sulfopyruvate + L-Glutamate (R02433, EC 2.6.1.1). Catalysed by aspartate aminotransferase: JHW45_12975; aspartate aminotransferase: JHW45_14095.
* L-Cystine => Thiocysteine. L-Cystine + H2O <=> Pyruvate + Ammonia + Thiocysteine (R02408, EC 4.4.1.13). Catalysed by cysteine-S-conjugate beta-lyase: JHW45_03345.
* L-Serine => Dehydroalanine. L-Serine <=> Dehydroalanine + H2O (R00590, EC 4.3.1.17). Catalysed by L-serine dehydratase: JHW45_06595, JHW45_14925.
* O-Phospho-L-serine <=> 3-Phosphonooxypyruvate. O-Phospho-L-serine + 2-Oxoglutarate <=> 3-Phosphonooxypyruvate + L-Glutamate (R04173, EC 2.6.1.52). Catalysed by phosphoserine aminotransferase: JHW45_02215.
* 3-Phosphonooxypyruvate <=> 3-Phospho-D-glycerate. 3-Phospho-D-glycerate + NAD+ <=> 3-Phosphonooxypyruvate + NADH + H+ (R01513, EC 1.1.1.95). Catalysed by D-3-phosphoglycerate dehydrogenase / 2-oxoglutarate reductase: JHW45_02210.
* O-Phospho-L-serine => L-Cysteine. O-Phospho-L-serine + Hydrogen sulfide <=> L-Cysteine + Orthophosphate (R07274, EC 2.5.1.47). Catalysed by cysteine synthase: JHW45_10835, JHW45_02260.
* L-Methionine S-oxide => L-Methionine. L-Methionine + Thioredoxin disulfide + H2O <=> L-Methionine S-oxide + Thioredoxin (R02025, EC 1.8.4.14). Catalysed by L-methionine (R)-S-oxide reductase: JHW45_02525.
* (2R)-3-Sulfolactate <=> 3-Sulfopyruvate. (2R)-3-Sulfolactate + NAD+ <=> 3-Sulfopyruvate + NADH + H+ (R07136, EC 1.1.1.37). Catalysed by malate dehydrogenase: mdh (JHW45_07340).

[Modules complete in this genome]
* Cysteine biosynthesis, serine => cysteine (M00021)
